EMBL GEMs Nocardiopsis lucentensis DSM 44048: Carbohydrates and related molecules
Organism: Nocardiopsis lucentensis DSM 44048
9 reactions and 4 genes.
The model file names no subsystems; reactions are grouped by the subsystem or pathway that their identifiers have in BiGG, VMH, KEGG or MetaCyc, so a group may be only a fragment of its pathway.

1. Alpha amylase (AAMYL_1), EC 3.2.1.1
   Starch => Dextrin  (extracellular space)
   Genes: WP_017602090.1

2. Aldehyde dehydrogenase  propanal  NAD (ALDD3)
   H2O + NAD+ + Propanal => 2 H+ + NADH + Propionate (n-C3:0)  (cytosol)
   Genes: WP_017597972.1

3. Aldehyde dehydrogenase  aminoacetaldehyde  NAD (ALDD31_1)
   H2O + NAD+ + Aminoacetaldehyde => Glycine + H+ + NADH  (cytosol)
   Genes: WP_017597972.1

4. Aldehyde dehydrogenase  hexanal  NAD (ALDD6), EC 1.2.1.3, 1.2.1.36, 1.2.1.48
   H2O + NAD+ + Hexanal => 2 H+ + Hexanoate (n-C6:0) + NADH  (cytosol)
   Genes: WP_017597972.1

5. Arabinose reductase (ARABRr), EC 1.1.1.2, 1.1.1.21
   L-Arabinose + H+ + NADPH <=> NADP+ + L Arabinitol  (cytosol)
   Genes: WP_026127353.1

6. FORAMD, EC 3.5.1.49
   H2O + Formamide => Formate + Ammonium  (cytosol)
   Genes: WP_017598937.1

7. Gluconokinase (GNKr), EC 2.7.1.12
   ATP + D Gluconate => 6-Phospho-D-gluconate + ADP + H+  (cytosol)

8. Inositol catabolic reactions  lumped (INSCR)
   ATP + 2-Inosose => ADP + Dihydroxyacetone phosphate + 2 H+ + Malonate semialdehyde  (cytosol)

9. Methyl cis aconitase (MCA)
   2-Methylcitrate <=> Methylisocitrate  (cytosol)